CMP-3-deoxy-D-manno-octulosonate biosynthesis in Methyloradius palustris

Class: Nucleotide-sugar biosynthesis. Proteins placed by automatic annotation (unreviewed entries).

Sub-pathway: CMP-3-deoxy-D-manno-octulosonate from 3-deoxy-D-manno-octulosonate and CTP
Step 1 of 1: 3-deoxy-manno-octulosonate cytidylyltransferase (EC 2.7.7.38). Genes: kdsB (ZMTM_05030, A0A8D5FY28), kdsB (ZMTM_19640, A0A8D5JMB7)
  3-deoxy-alpha-D-manno-oct-2-ulosonate + CTP = CMP-3-deoxy-beta-D-manno-octulosonate + diphosphate [RHEA:23448]
